Pathway: Fructose and mannose metabolism - Arachidicoccus ginsenosidivorans
KEGG pathway agi00051
Organism: Arachidicoccus ginsenosidivorans (Prokaryotes > Bacteria > Bacteroidota > Arachidicoccus)
Genes are placed on KEGG's reference pathway by orthology. The organism may not use every step.
Class: Metabolism > Carbohydrate metabolism

## GDP-Man biosynthesis, Fru-6P => GDP-Man (module M01000, partly present)
Step 1: D-Fructose 6-phosphate <=> D-Mannose 6-phosphate. D-Mannose 6-phosphate <=> D-Fructose 6-phosphate (R00772, EC 5.3.1.8). Catalysed by mannose-6-phosphate isomerase: manA (FSB73_11510).
Step 2: D-Mannose 6-phosphate <=> D-Mannose 1-phosphate. Reaction R01818. No gene is listed for this step.
Step 3: D-Mannose 1-phosphate => GDP-mannose. GTP + D-Mannose 1-phosphate <=> Diphosphate + GDP-mannose (R00885, EC 2.7.7.13). Catalysed by mannose-1-phosphate guanylyltransferase: FSB73_14705, FSB73_16995.

## Further reactions
- D-Fructose => D-Fructose 6-phosphate. ATP + D-Fructose <=> ADP + D-Fructose 6-phosphate (R00760, EC 2.7.1.4). Catalysed by fructokinase: FSB73_14480.
- D-Fructose 6-phosphate => D-Fructose 1,6-bisphosphate. ATP + D-Fructose 6-phosphate <=> ADP + D-Fructose 1,6-bisphosphate (R00756, EC 2.7.1.11). Catalysed by 6-phosphofructokinase 1: pfkA (FSB73_14100).
- D-Fructose 1,6-bisphosphate => D-Fructose 6-phosphate. D-Fructose 1,6-bisphosphate + H2O <=> D-Fructose 6-phosphate + Orthophosphate (R00762, EC 3.1.3.11). Catalysed by fructose-1,6-bisphosphatase I: FSB73_09285.
- D-Fructose 1,6-bisphosphate <=> D-Glyceraldehyde 3-phosphate. D-Fructose 1,6-bisphosphate <=> Glycerone phosphate + D-Glyceraldehyde 3-phosphate (R01068, EC 4.1.2.13). Catalysed by fructose-bisphosphate aldolase, class II: fbaA (FSB73_17205).
- D-Glyceraldehyde 3-phosphate <=> Glycerone phosphate (R01015, EC 5.3.1.1). Catalysed by triosephosphate isomerase (TIM): FSB73_11565.
- D-Fructose 1-phosphate <=> Glycerone phosphate + D-Glyceraldehyde (R02568, EC 4.1.2.13). Catalysed by fructose-bisphosphate aldolase, class II: fbaA.
- (Alginate)n <=> Oligouronide with 4-deoxy-alpha-L-erythro-hex-4-enopyranuronosyl group (R03706, EC 4.2.2.3). Catalysed by poly(beta-D-mannuronate) lyase: FSB73_22760.
- 1,4-beta-D-Mannan => D-Mannose. 1,4-beta-D-Mannan + (n-1) H2O <=> n D-Mannose (R01332, EC 3.2.1.78). Catalysed by mannan endo-1,4-beta-mannosidase: FSB73_16970.
- Fructan => D-Fructose. Fructan(n+1) + H2O <=> D-Fructose + Fructan(n) (R00879, EC 3.2.1.80). Catalysed by fructan beta-fructosidase: FSB73_14505.
- L-Rhamnose <=> L-Rhamnulose (R02437, EC 5.3.1.14). Catalysed by L-rhamnose isomerase / sugar isomerase: FSB73_09485.
- 2,4-Diketo-3-deoxy-L-fuconate => (S)-Lactate. 2,4-Diketo-3-deoxy-L-fuconate + H2O <=> (S)-Lactate + Pyruvate (R10691, EC 3.7.1.26). Catalysed by 2,4-didehydro-3-deoxy-L-rhamnonate hydrolase: FSB73_14285.
- alpha-D-Glucose <=> D-Fructose (R00878, EC 5.3.1.5). Catalysed by xylose isomerase: xylA (FSB73_08200).
- L-Fucose <=> L-Fuculose (R03163, EC 5.3.1.25, 5.3.1.3). Catalysed by L-fucose/D-arabinose isomerase: FSB73_14205.
- L-Fucose => L-Fucono-1,5-lactone. L-Fucose + NAD+ <=> L-Fucono-1,5-lactone + NADH + H+ (R08926, EC 1.1.1.122). Catalysed by D-threo-aldose 1-dehydrogenase: FSB73_22600, FSB73_02100.
- L-Fucono-1,5-lactone => L-Fuconate. L-Fucono-1,5-lactone + H2O <=> L-Fuconate (R10689, EC 3.1.1.120). Catalysed by L-fucono-1,5-lactonase: FSB73_14290.
- L-Fuconate => 2-Dehydro-3-deoxy-L-fuconate. L-Fuconate <=> 2-Dehydro-3-deoxy-L-fuconate + H2O (R03688, EC 4.2.1.68). Catalysed by L-fuconate dehydratase: FSB73_22640.
- beta-L-Fucopyranose => L-Fucono-1,5-lactone. beta-L-Fucopyranose + NADP+ <=> L-Fucono-1,5-lactone + NADPH + H+ (R13105, EC 1.1.1.435). Catalysed by L-fucose dehydrogenase: FSB73_14295.
- D-Mannitol 1-phosphate <=> Mannitol. D-Mannitol 1-phosphate + H2O <=> Mannitol + Orthophosphate (R02167, EC 3.1.3.22). Catalysed by mannitol-1-/sugar-/sorbitol-6-/2-deoxyglucose-6-phosphatase: hxpB (FSB73_02640).
